AMP biosynthesis via de novo pathway in Chryseobacterium arachidis

Class: Purine metabolism. Proteins placed by automatic annotation (unreviewed entries).

Sub-pathway: AMP from IMP
Step 1 of 2: adenylosuccinate synthase (EC 6.3.4.4). Genes: purA (SAMN05443633_11530, A0A1M5JP51), purA (SAMN05443633_11628, A0A1M5K4Q9)
  IMP + L-aspartate + GTP = N(6)-(1,2-dicarboxyethyl)-AMP + GDP + phosphate + 2 H(+) [RHEA:15753]
Step 2 of 2: adenylosuccinate lyase (EC 4.3.2.2). Genes: SAMN05443633_110134 (A0A1M5HA73)
  N(6)-(1,2-dicarboxyethyl)-AMP = fumarate + AMP [RHEA:16853]
  (2S)-2-[5-amino-1-(5-phospho-beta-D-ribosyl)imidazole-4-carboxamido]succinate = 5-amino-1-(5-phospho-beta-D-ribosyl)imidazole-4-carboxamide + fumarate [RHEA:23920]
